A KEGG organism pathway
Organism: Hyla sarda (Sardinian treefrog) (Eukaryotes > Animals > Amphibians > Anura)
Projected from a reference pathway through KEGG orthologs, so not all of it need apply to this organism.
Only part of this genome's gene assignments is listed here.

Reaction sequence 1:
Step 1: UMP <=> UDP. ATP + UMP <=> ADP + UDP (R00158, EC 2.7.4.14). Catalysed by UMP-CMP kinase: CMPK1 (130282174).
Step 2: UDP <=> UTP. ATP + UDP <=> ADP + UTP (R00156, EC 2.7.4.6). Catalysed by nucleoside-diphosphate kinase: NME3 (130284061), 130284605, NME7 (130356525).
Step 3: UTP => CTP. ATP + UTP + Ammonia <=> ADP + Orthophosphate + CTP (R00571, EC 6.3.4.2). Catalysed by CTP synthase: CTPS1 (130356187), CTPS2 (130356980). Alternatively: ATP + UTP + L-Glutamine + H2O <=> ADP + Orthophosphate + CTP + L-Glutamate (R00573, EC 6.3.4.2). Catalysed by CTP synthase: CTPS1, CTPS2.
Step 4: CTP <=> CDP. ATP + CDP <=> ADP + CTP (R00570, EC 2.7.4.6). Catalysed by nucleoside-diphosphate kinase: NME3, 130284605, NME7.

Reaction sequence 2:
Step 1: ADP => dADP. dADP + Thioredoxin disulfide + H2O <=> Thioredoxin + ADP (R02017, EC 1.17.4.1). Catalysed by ribonucleoside-diphosphate reductase subunit M1: RRM1 (130358147); ribonucleoside-diphosphate reductase subunit M2: RRM2B (130274322), RRM2 (130361326).
Step 2: dADP => dATP. ATP + dADP <=> ADP + dATP (R01137, EC 2.7.4.6). Catalysed by nucleoside-diphosphate kinase: NME3, 130284605, NME7.
Step 3: New starting compound: GDP => dGDP. dGDP + Thioredoxin disulfide + H2O <=> GDP + Thioredoxin (R02019, EC 1.17.4.1). Catalysed by ribonucleoside-diphosphate reductase subunit M1: RRM1; ribonucleoside-diphosphate reductase subunit M2: RRM2B, RRM2.
Step 4: dGDP => dGTP. ATP + dGDP <=> ADP + dGTP (R01857, EC 2.7.4.6). Catalysed by nucleoside-diphosphate kinase: NME3, 130284605, NME7.
Step 5: New starting compound: CDP => dCDP. dCDP + Thioredoxin disulfide + H2O <=> Thioredoxin + CDP (R02024, EC 1.17.4.1). Catalysed by ribonucleoside-diphosphate reductase subunit M1: RRM1; ribonucleoside-diphosphate reductase subunit M2: RRM2B, RRM2.
Step 6: dCDP <=> dCTP. ATP + dCDP <=> ADP + dCTP (R02326, EC 2.7.4.6). Catalysed by nucleoside-diphosphate kinase: NME3, 130284605, NME7.
Step 7: New starting compound: UDP => dUDP. dUDP + Thioredoxin disulfide + H2O <=> Thioredoxin + UDP (R02018, EC 1.17.4.1). Catalysed by ribonucleoside-diphosphate reductase subunit M1: RRM1; ribonucleoside-diphosphate reductase subunit M2: RRM2B, RRM2.
Step 8: dUDP <=> dUTP. ATP + dUDP <=> ADP + dUTP (R02331, EC 2.7.4.6). Catalysed by nucleoside-diphosphate kinase: NME3, 130284605, NME7.

Reaction sequence 3 (genes listed for only part of it):
Step 1: Uracil <=> 5,6-Dihydrouracil. 5,6-Dihydrouracil + NADP+ <=> Uracil + NADPH + H+ (R00978, EC 1.3.1.2). Catalysed by dihydropyrimidine dehydrogenase (NADP+): DPYD (130277796).
Step 2: 5,6-Dihydrouracil <=> 3-Ureidopropionate. Reaction R02269.
Step 3: 3-Ureidopropionate => beta-Alanine. 3-Ureidopropionate + H2O <=> beta-Alanine + CO2 + Ammonia (R00905, EC 3.5.1.6). Catalysed by beta-ureidopropionase: UPB1 (130282551).
Step 4: New starting compound: Thymine <=> (R)-5,6-Dihydrothymine. (R)-5,6-Dihydrothymine + NADP+ <=> Thymine + NADPH + H+ (R01415, EC 1.3.1.2). Catalysed by dihydropyrimidine dehydrogenase (NADP+): DPYD.
Step 5: (R)-5,6-Dihydrothymine <=> (R)-3-Ureidoisobutyrate. Reaction R03055.
Step 6: (R)-3-Ureidoisobutyrate => (R)-3-Amino-2-methylpropanoate. (R)-3-Ureidoisobutyrate + H2O <=> (R)-3-Amino-2-methylpropanoate + CO2 + Ammonia (R04666, EC 3.5.1.6). Catalysed by beta-ureidopropionase: UPB1.

Reaction sequence 4 (genes listed for only part of it):
Step 1: UDP => dUDP. Reaction R02018 (RRM1, RRM2B, RRM2), as in step 7 of reaction sequence 2.
Step 2: dUDP <=> dUTP. Reaction R02331 (NME3, 130284605, NME7), as in step 8 of reaction sequence 2.
Step 3: dUTP => dUMP. Reaction R02100.
Step 4: dUMP => dTMP. Reaction R02101 or R06613.
Step 5: dTMP => dTDP. ATP + dTMP <=> ADP + dTDP (R02094, EC 2.7.4.9). Catalysed by dTMP kinase: DTYMK (130361557).
Step 6: dTDP <=> dTTP. ATP + dTDP <=> ADP + dTTP (R02093, EC 2.7.4.6). Catalysed by nucleoside-diphosphate kinase: NME3, 130284605, NME7.

Further reactions:
- UMP => Uridine. UMP + H2O <=> Uridine + Orthophosphate (R00963, EC 3.1.3.5). Catalysed by 5'-nucleotidase: NT5C2 (130281915), NT5M (130283968), NT5C1A (130355864), NT5C1B (130361370), 130368052.
- Uridine => UMP. ATP + Uridine <=> ADP + UMP (R00964, EC 2.7.1.48). Catalysed by uridine kinase: UCK2 (130275540), UCK1 (130290659), UCKL1 (130296343), 130340997.
- Uridine => UMP. UTP + Uridine <=> UDP + UMP (R00967). Catalysed by uridine kinase: UCK2, UCK1, UCKL1, 130340997.
- Uridine => UMP. GTP + Uridine <=> GDP + UMP (R00968, EC 2.7.1.48). Catalysed by uridine kinase: UCK2, UCK1, UCKL1, 130340997.
- Uridine => UMP. ITP + Uridine <=> IDP + UMP (R00970). Catalysed by uridine kinase: UCK2, UCK1, UCKL1, 130340997.
- Uridine <=> Uracil. Uridine + Orthophosphate <=> Uracil + alpha-D-Ribose 1-phosphate (R01876, EC 2.4.2.3). Catalysed by uridine phosphorylase: UPP1 (130273442), UPP2 (130284269).
- Uridine => UMP. dGTP + Uridine <=> dGDP + UMP (R01880). Catalysed by uridine kinase: UCK2, UCK1, UCKL1, 130340997.
- Uridine => UMP. dTTP + Uridine <=> dTDP + UMP (R02097). Catalysed by uridine kinase: UCK2, UCK1, UCKL1, 130340997.
- Uridine => UMP. dCTP + Uridine <=> dCDP + UMP (R02327). Catalysed by uridine kinase: UCK2, UCK1, UCKL1, 130340997.
- Uridine => UMP. dUTP + Uridine <=> dUDP + UMP (R02332). Catalysed by uridine kinase: UCK2, UCK1, UCKL1, 130340997.
- UDP => UMP. UDP + H2O <=> UMP + Orthophosphate (R00155, EC 3.6.1.6). Catalysed by soluble calcium-activated nucleotidase 1: CANT1 (130297798); ectonucleoside triphosphate diphosphohydrolase 4: ENTPD4 (130368015).
- dUMP => dUDP. ATP + dUMP <=> ADP + dUDP (R02098, EC 2.7.4.9). Catalysed by dTMP kinase: DTYMK.
- dUMP => Deoxyuridine. dUMP + H2O <=> Deoxyuridine + Orthophosphate (R02102, EC 3.1.3.5, 3.1.3.89). Catalysed by 5'-nucleotidase: NT5C2, NT5M, NT5C1A, NT5C1B, 130368052; 5'-deoxynucleotidase: HDDC2 (130362281).
- Deoxyuridine <=> Uracil. Deoxyuridine + Orthophosphate <=> Uracil + 2-Deoxy-D-ribose 1-phosphate (R02484, EC 2.4.2.3). Catalysed by uridine phosphorylase: UPP1, UPP2.
- dTMP => Thymidine. dTMP + H2O <=> Thymidine + Orthophosphate (R01569, EC 3.1.3.5, 3.1.3.89). Catalysed by 5'-nucleotidase: NT5C2, NT5M, NT5C1A, NT5C1B, 130368052; 5'-deoxynucleotidase: HDDC2.
- Cytidine => CMP. ATP + Cytidine <=> ADP + CMP (R00513, EC 2.7.1.48). Catalysed by uridine kinase: UCK2, UCK1, UCKL1, 130340997.
- CMP => Cytidine. CMP + H2O <=> Cytidine + Orthophosphate (R00511, EC 3.1.3.5). Catalysed by 5'-nucleotidase: NT5C2, NT5M, NT5C1A, NT5C1B, 130368052.
- Cytidine => CMP. UTP + Cytidine <=> UDP + CMP (R00516). Catalysed by uridine kinase: UCK2, UCK1, UCKL1, 130340997.
- CMP <=> CDP. ATP + CMP <=> ADP + CDP (R00512, EC 2.7.4.14). Catalysed by UMP-CMP kinase: CMPK1.
- dCMP => Deoxycytidine. dCMP + H2O <=> Deoxycytidine + Orthophosphate (R01664, EC 3.1.3.5, 3.1.3.89). Catalysed by 5'-nucleotidase: NT5C2, NT5M, NT5C1A, NT5C1B, 130368052; 5'-deoxynucleotidase: HDDC2.
- Deoxycytidine => dCMP. ATP + Deoxycytidine <=> ADP + dCMP (R01666, EC 2.7.1.74). Catalysed by deoxycitidine/deoxyadenosine/deoxyguanosine kinase: 130282845, DCK (130304043).
- dCMP <=> dCDP. ATP + dCMP <=> ADP + dCDP (R01665, EC 2.7.4.14). Catalysed by UMP-CMP kinase: CMPK1.
- 2'-Deoxy-5-hydroxymethylcytidine-5'-diphosphate => 2'-Deoxy-5-hydroxymethylcytidine-5'-triphosphate. 2'-Deoxy-5-hydroxymethylcytidine-5'-diphosphate + ATP <=> 2'-Deoxy-5-hydroxymethylcytidine-5'-triphosphate + ADP (R00139, EC 2.7.4.6). Catalysed by nucleoside-diphosphate kinase: NME3, 130284605, NME7.
- Cytidine => CMP. GTP + Cytidine <=> GDP + CMP (R00517, EC 2.7.1.48). Catalysed by uridine kinase: UCK2, UCK1, UCKL1, 130340997.
- Cytidine => CMP. dATP + Cytidine <=> dADP + CMP (R01548). Catalysed by uridine kinase: UCK2, UCK1, UCKL1, 130340997.
- Cytidine => CMP. dGTP + Cytidine <=> dGDP + CMP (R02091). Catalysed by uridine kinase: UCK2, UCK1, UCKL1, 130340997.
- Cytidine => CMP. dCTP + Cytidine <=> dCDP + CMP (R02371). Catalysed by uridine kinase: UCK2, UCK1, UCKL1, 130340997.
- Cytidine => CMP. dUTP + Cytidine <=> dUDP + CMP (R02372). Catalysed by uridine kinase: UCK2, UCK1, UCKL1, 130340997.

This pathway is Pyrimidine metabolism - Hyla sarda (Sardinian treefrog).
KEGG pathway hsq00240
Class: Metabolism > Nucleotide metabolism

Modules complete in this genome:
- Pyrimidine ribonucleotide biosynthesis, UMP => UDP/UTP,CDP/CTP (M00052)
- Deoxyribonucleotide biosynthesis, ADP/GDP/CDP/UDP => dATP/dGTP/dCTP/dUTP (M00053)
